A KEGG organism pathway
Organism: Yersinia alsatica (Prokaryotes > Bacteria > Enterobacteria > Yersinia)
Genes are placed on KEGG's reference pathway by orthology. The organism may not use every step.

## Reactions
O-1-Alk-1-enyl-2-acyl-sn-glycero-3-phosphoethanolamine => 1-(1-Alkenyl)-sn-glycero-3-phosphoethanolamine. O-1-Alk-1-enyl-2-acyl-sn-glycero-3-phosphoethanolamine + H2O <=> 1-(1-Alkenyl)-sn-glycero-3-phosphoethanolamine + Carboxylate (R07379, EC 3.1.1.4). Catalysed by phospholipase A1/A2: pldA (N0H69_20895).
1-Radyl-2-acyl-sn-glycero-3-phosphocholine => 1-Organyl-2-lyso-sn-glycero-3-phosphocholine. 1-Radyl-2-acyl-sn-glycero-3-phosphocholine + H2O <=> 1-Organyl-2-lyso-sn-glycero-3-phosphocholine + Carboxylate (R07387, EC 3.1.1.4). Catalysed by phospholipase A1/A2: pldA.

Name of this pathway: Ether lipid metabolism - Yersinia alsatica
KEGG pathway yas00565
Class: Metabolism > Lipid metabolism
